Organism: Pseudomyxococcus hansupus. Proteins placed by automatic annotation (unreviewed entries).

Sub-pathway: S-methyl-5-thio-alpha-D-ribose 1-phosphate from S-methyl-5'-thioadenosine (phosphorylase route)
Step 1 of 1: S-methyl-5'-thioadenosine phosphorylase (EC 2.4.2.28). Genes: mtnP (A176_000518, A0A0H4WJU0)
  S-methyl-5'-thioadenosine + phosphate = 5-(methylsulfanyl)-alpha-D-ribose 1-phosphate + adenine [RHEA:11852]

Sub-pathway: L-methionine from S-methyl-5-thio-alpha-D-ribose 1-phosphate
Step 1 of 6: S-methyl-5-thioribose-1-phosphate isomerase (EC 5.3.1.23). Genes: mtnA (A176_000519, A0A0H4X6X6)
  5-(methylsulfanyl)-alpha-D-ribose 1-phosphate = 5-(methylsulfanyl)-D-ribulose 1-phosphate [RHEA:19989]

Pathway: L-methionine biosynthesis via salvage pathway (amino-acid biosynthesis) in Pseudomyxococcus hansupus.
